Heme O biosynthesis in Sphingomonas oleivorans

Class: Porphyrin-containing compound metabolism. Proteins placed by automatic annotation (unreviewed entries).

Sub-pathway: heme O from protoheme
Step 1 of 1: heme o synthase (EC 2.5.1.141). Genes: ctaB (CLG96_10460, A0A2T5FXF9)
  heme b + (2E,6E)-farnesyl diphosphate + H2O = Fe(II)-heme o + diphosphate [RHEA:28070]
